Organism: Juglans regia
Source: PlantRegMap (part 3 of 4)
Method: promoter scan with the factor's binding motif, no further support

Genes with the motif in their promoter, continued:
WALNUT_00015054, WALNUT_00015058, WALNUT_00015065, WALNUT_00015068, WALNUT_00015075, WALNUT_00015079, WALNUT_00015085, WALNUT_00015093, WALNUT_00015097, WALNUT_00015100, WALNUT_00015110, WALNUT_00015121, WALNUT_00015130, WALNUT_00015143, WALNUT_00015146, WALNUT_00015152, WALNUT_00015154, WALNUT_00015156, WALNUT_00015158, WALNUT_00015162, WALNUT_00015163, WALNUT_00015174, WALNUT_00015175, WALNUT_00015176, WALNUT_00015192,
WALNUT_00015198, WALNUT_00015204, WALNUT_00015210, WALNUT_00015211, WALNUT_00015218, WALNUT_00015220, WALNUT_00015229, WALNUT_00015232, WALNUT_00015237, WALNUT_00015259, WALNUT_00015261, WALNUT_00015262, WALNUT_00015278, WALNUT_00015286, WALNUT_00015291, WALNUT_00015292, WALNUT_00015295, WALNUT_00015305, WALNUT_00015306, WALNUT_00015307, WALNUT_00015308, WALNUT_00015310, WALNUT_00015316, WALNUT_00015318, WALNUT_00015320,
WALNUT_00015322, WALNUT_00015323, WALNUT_00015324, WALNUT_00015326, WALNUT_00015334, WALNUT_00015337, WALNUT_00015341, WALNUT_00015354, WALNUT_00015370, WALNUT_00015383, WALNUT_00015384, WALNUT_00015385, WALNUT_00015394, WALNUT_00015395, WALNUT_00015396, WALNUT_00015402, WALNUT_00015403, WALNUT_00015411, WALNUT_00015423, WALNUT_00015424, WALNUT_00015425, WALNUT_00015431, WALNUT_00015432, WALNUT_00015436, WALNUT_00015440,
WALNUT_00015442, WALNUT_00015444, WALNUT_00015446, WALNUT_00015450, WALNUT_00015451, WALNUT_00015455, WALNUT_00015457, WALNUT_00015458, WALNUT_00015466, WALNUT_00015482, WALNUT_00015485, WALNUT_00015486, WALNUT_00015488, WALNUT_00015495, WALNUT_00015499, WALNUT_00015513, WALNUT_00015517, WALNUT_00015519, WALNUT_00015528, WALNUT_00015549, WALNUT_00015557, WALNUT_00015569, WALNUT_00015612, WALNUT_00015616, WALNUT_00015617,
WALNUT_00015628, WALNUT_00015633, WALNUT_00015644, WALNUT_00015648, WALNUT_00015694, WALNUT_00015695, WALNUT_00015704, WALNUT_00015715, WALNUT_00015720, WALNUT_00015722, WALNUT_00015723, WALNUT_00015730, WALNUT_00015737, WALNUT_00015739, WALNUT_00015741, WALNUT_00015747, WALNUT_00015749, WALNUT_00015754, WALNUT_00015757, WALNUT_00015762, WALNUT_00015769, WALNUT_00015773, WALNUT_00015775, WALNUT_00015778, WALNUT_00015782,
WALNUT_00015783, WALNUT_00015790, WALNUT_00015798, WALNUT_00015809, WALNUT_00015811, WALNUT_00015813, WALNUT_00015814, WALNUT_00015815, WALNUT_00015819, WALNUT_00015836, WALNUT_00015843, WALNUT_00015856, WALNUT_00015859, WALNUT_00015861, WALNUT_00015862, WALNUT_00015865, WALNUT_00015872, WALNUT_00015880, WALNUT_00015884, WALNUT_00015885, WALNUT_00015893, WALNUT_00015896, WALNUT_00015899, WALNUT_00015904, WALNUT_00015910,
WALNUT_00015911, WALNUT_00015921, WALNUT_00015924, WALNUT_00015928, WALNUT_00015938, WALNUT_00015951, WALNUT_00015954, WALNUT_00015959, WALNUT_00015960, WALNUT_00015962, WALNUT_00015963, WALNUT_00015965, WALNUT_00015971, WALNUT_00015972, WALNUT_00015973, WALNUT_00015985, WALNUT_00015994, WALNUT_00015996, WALNUT_00016002, WALNUT_00016016, WALNUT_00016017, WALNUT_00016020, WALNUT_00016022, WALNUT_00016028, WALNUT_00016032,
WALNUT_00016034, WALNUT_00016046, WALNUT_00016058, WALNUT_00016064, WALNUT_00016074, WALNUT_00016087, WALNUT_00016089, WALNUT_00016092, WALNUT_00016105, WALNUT_00016110, WALNUT_00016114, WALNUT_00016115, WALNUT_00016122, WALNUT_00016132, WALNUT_00016135, WALNUT_00016138, WALNUT_00016139, WALNUT_00016141, WALNUT_00016142, WALNUT_00016147, WALNUT_00016153, WALNUT_00016166, WALNUT_00016179, WALNUT_00016198, WALNUT_00016209,
WALNUT_00016216, WALNUT_00016221, WALNUT_00016224, WALNUT_00016227, WALNUT_00016232, WALNUT_00016233, WALNUT_00016234, WALNUT_00016245, WALNUT_00016247, WALNUT_00016251, WALNUT_00016254, WALNUT_00016255, WALNUT_00016260, WALNUT_00016262, WALNUT_00016263, WALNUT_00016264, WALNUT_00016281, WALNUT_00016284, WALNUT_00016288, WALNUT_00016296, WALNUT_00016314, WALNUT_00016321, WALNUT_00016322, WALNUT_00016338, WALNUT_00016339,
WALNUT_00016343, WALNUT_00016349, WALNUT_00016352, WALNUT_00016353, WALNUT_00016363, WALNUT_00016382, WALNUT_00016397, WALNUT_00016404, WALNUT_00016406, WALNUT_00016427, WALNUT_00016428, WALNUT_00016433, WALNUT_00016438, WALNUT_00016443, WALNUT_00016448, WALNUT_00016465, WALNUT_00016466, WALNUT_00016469, WALNUT_00016475, WALNUT_00016480, WALNUT_00016482, WALNUT_00016487, WALNUT_00016491, WALNUT_00016494, WALNUT_00016495,
WALNUT_00016503, WALNUT_00016514, WALNUT_00016519, WALNUT_00016524, WALNUT_00016528, WALNUT_00016529, WALNUT_00016533, WALNUT_00016537, WALNUT_00016538, WALNUT_00016539, WALNUT_00016559, WALNUT_00016560, WALNUT_00016562, WALNUT_00016564, WALNUT_00016577, WALNUT_00016584, WALNUT_00016594, WALNUT_00016599, WALNUT_00016610, WALNUT_00016611, WALNUT_00016615, WALNUT_00016621, WALNUT_00016622, WALNUT_00016623, WALNUT_00016625,
WALNUT_00016628, WALNUT_00016630, WALNUT_00016632, WALNUT_00016643, WALNUT_00016644, WALNUT_00016652, WALNUT_00016654, WALNUT_00016664, WALNUT_00016671, WALNUT_00016674, WALNUT_00016680, WALNUT_00016685, WALNUT_00016688, WALNUT_00016692, WALNUT_00016693, WALNUT_00016696, WALNUT_00016705, WALNUT_00016709, WALNUT_00016711, WALNUT_00016723, WALNUT_00016725, WALNUT_00016728, WALNUT_00016737, WALNUT_00016750, WALNUT_00016753,
WALNUT_00016755, WALNUT_00016756, WALNUT_00016760, WALNUT_00016763, WALNUT_00016764, WALNUT_00016767, WALNUT_00016770, WALNUT_00016781, WALNUT_00016799, WALNUT_00016801, WALNUT_00016817, WALNUT_00016839, WALNUT_00016841, WALNUT_00016852, WALNUT_00016880, WALNUT_00016885, WALNUT_00016888, WALNUT_00016892, WALNUT_00016894, WALNUT_00016907, WALNUT_00016911, WALNUT_00016932, WALNUT_00016938, WALNUT_00016943, WALNUT_00016946,
WALNUT_00016948, WALNUT_00016950, WALNUT_00016951, WALNUT_00016967, WALNUT_00016971, WALNUT_00016981, WALNUT_00016987, WALNUT_00016989, WALNUT_00017000, WALNUT_00017002, WALNUT_00017003, WALNUT_00017005, WALNUT_00017011, WALNUT_00017019, WALNUT_00017024, WALNUT_00017037, WALNUT_00017051, WALNUT_00017061, WALNUT_00017071, WALNUT_00017075, WALNUT_00017098, WALNUT_00017100, WALNUT_00017102, WALNUT_00017104, WALNUT_00017111,
WALNUT_00017115, WALNUT_00017121, WALNUT_00017129, WALNUT_00017133, WALNUT_00017136, WALNUT_00017139, WALNUT_00017143, WALNUT_00017147, WALNUT_00017149, WALNUT_00017157, WALNUT_00017159, WALNUT_00017169, WALNUT_00017175, WALNUT_00017187, WALNUT_00017188, WALNUT_00017194, WALNUT_00017199, WALNUT_00017200, WALNUT_00017230, WALNUT_00017234, WALNUT_00017241, WALNUT_00017246, WALNUT_00017261, WALNUT_00017269, WALNUT_00017274,
WALNUT_00017277, WALNUT_00017285, WALNUT_00017286, WALNUT_00017315, WALNUT_00017340, WALNUT_00017348, WALNUT_00017353, WALNUT_00017360, WALNUT_00017364, WALNUT_00017367, WALNUT_00017372, WALNUT_00017376, WALNUT_00017382, WALNUT_00017394, WALNUT_00017396, WALNUT_00017399, WALNUT_00017410, WALNUT_00017414, WALNUT_00017438, WALNUT_00017448, WALNUT_00017455, WALNUT_00017456, WALNUT_00017461, WALNUT_00017464, WALNUT_00017466,
WALNUT_00017469, WALNUT_00017474, WALNUT_00017477, WALNUT_00017490, WALNUT_00017495, WALNUT_00017505, WALNUT_00017509, WALNUT_00017513, WALNUT_00017516, WALNUT_00017517, WALNUT_00017522, WALNUT_00017524, WALNUT_00017528, WALNUT_00017529, WALNUT_00017532, WALNUT_00017538, WALNUT_00017539, WALNUT_00017543, WALNUT_00017547, WALNUT_00017548, WALNUT_00017553, WALNUT_00017554, WALNUT_00017558, WALNUT_00017559, WALNUT_00017567,
WALNUT_00017568, WALNUT_00017590, WALNUT_00017598, WALNUT_00017604, WALNUT_00017615, WALNUT_00017629, WALNUT_00017633, WALNUT_00017637, WALNUT_00017646, WALNUT_00017652, WALNUT_00017653, WALNUT_00017657, WALNUT_00017658, WALNUT_00017683, WALNUT_00017685, WALNUT_00017692, WALNUT_00017696, WALNUT_00017697, WALNUT_00017699, WALNUT_00017700, WALNUT_00017711, WALNUT_00017718, WALNUT_00017729, WALNUT_00017741, WALNUT_00017751,
WALNUT_00017756, WALNUT_00017766, WALNUT_00017770, WALNUT_00017772, WALNUT_00017777, WALNUT_00017788, WALNUT_00017790, WALNUT_00017800, WALNUT_00017804, WALNUT_00017807, WALNUT_00017816, WALNUT_00017821, WALNUT_00017822, WALNUT_00017824, WALNUT_00017827, WALNUT_00017834, WALNUT_00017835, WALNUT_00017838, WALNUT_00017840, WALNUT_00017843, WALNUT_00017852, WALNUT_00017854, WALNUT_00017857, WALNUT_00017860, WALNUT_00017866,
WALNUT_00017869, WALNUT_00017874, WALNUT_00017875, WALNUT_00017877, WALNUT_00017879, WALNUT_00017882, WALNUT_00017889, WALNUT_00017894, WALNUT_00017899, WALNUT_00017908, WALNUT_00017912, WALNUT_00017919, WALNUT_00017931, WALNUT_00017932, WALNUT_00017937, WALNUT_00017948, WALNUT_00017983, WALNUT_00017992, WALNUT_00017995, WALNUT_00017998, WALNUT_00018009, WALNUT_00018022, WALNUT_00018033, WALNUT_00018038, WALNUT_00018043,
WALNUT_00018044, WALNUT_00018050, WALNUT_00018051, WALNUT_00018057, WALNUT_00018064, WALNUT_00018066, WALNUT_00018067, WALNUT_00018078, WALNUT_00018079, WALNUT_00018098, WALNUT_00018101, WALNUT_00018107, WALNUT_00018113, WALNUT_00018114, WALNUT_00018125, WALNUT_00018129, WALNUT_00018131, WALNUT_00018143, WALNUT_00018147, WALNUT_00018151, WALNUT_00018156, WALNUT_00018161, WALNUT_00018163, WALNUT_00018164, WALNUT_00018166,
WALNUT_00018169, WALNUT_00018170, WALNUT_00018172, WALNUT_00018179, WALNUT_00018189, WALNUT_00018196, WALNUT_00018203, WALNUT_00018211, WALNUT_00018221, WALNUT_00018226, WALNUT_00018228, WALNUT_00018229, WALNUT_00018232, WALNUT_00018240, WALNUT_00018241, WALNUT_00018243, WALNUT_00018247, WALNUT_00018248, WALNUT_00018249, WALNUT_00018264, WALNUT_00018267, WALNUT_00018272, WALNUT_00018273, WALNUT_00018283, WALNUT_00018286,
WALNUT_00018288, WALNUT_00018294, WALNUT_00018297, WALNUT_00018320, WALNUT_00018325, WALNUT_00018329, WALNUT_00018330, WALNUT_00018343, WALNUT_00018350, WALNUT_00018353, WALNUT_00018356, WALNUT_00018383, WALNUT_00018385, WALNUT_00018397, WALNUT_00018401, WALNUT_00018405, WALNUT_00018412, WALNUT_00018418, WALNUT_00018421, WALNUT_00018426, WALNUT_00018432, WALNUT_00018437, WALNUT_00018440, WALNUT_00018446, WALNUT_00018453,
WALNUT_00018457, WALNUT_00018458, WALNUT_00018459, WALNUT_00018468, WALNUT_00018469, WALNUT_00018477, WALNUT_00018481, WALNUT_00018484, WALNUT_00018490, WALNUT_00018493, WALNUT_00018496, WALNUT_00018499, WALNUT_00018506, WALNUT_00018515, WALNUT_00018523, WALNUT_00018525, WALNUT_00018526, WALNUT_00018538, WALNUT_00018541, WALNUT_00018542, WALNUT_00018551, WALNUT_00018552, WALNUT_00018565, WALNUT_00018570, WALNUT_00018571,
WALNUT_00018578, WALNUT_00018579, WALNUT_00018584, WALNUT_00018589, WALNUT_00018592, WALNUT_00018593, WALNUT_00018624, WALNUT_00018632, WALNUT_00018633, WALNUT_00018650, WALNUT_00018660, WALNUT_00018661, WALNUT_00018663, WALNUT_00018668, WALNUT_00018674, WALNUT_00018675, WALNUT_00018684, WALNUT_00018686, WALNUT_00018699, WALNUT_00018703, WALNUT_00018709, WALNUT_00018720, WALNUT_00018731, WALNUT_00018732, WALNUT_00018733,
WALNUT_00018734, WALNUT_00018735, WALNUT_00018736, WALNUT_00018743, WALNUT_00018752, WALNUT_00018753, WALNUT_00018762, WALNUT_00018766, WALNUT_00018771, WALNUT_00018775, WALNUT_00018782, WALNUT_00018789, WALNUT_00018797, WALNUT_00018830, WALNUT_00018841, WALNUT_00018842, WALNUT_00018846, WALNUT_00018847, WALNUT_00018848, WALNUT_00018854, WALNUT_00018861, WALNUT_00018863, WALNUT_00018865, WALNUT_00018870, WALNUT_00018871,
WALNUT_00018885, WALNUT_00018887, WALNUT_00018890, WALNUT_00018892, WALNUT_00018893, WALNUT_00018895, WALNUT_00018896, WALNUT_00018898, WALNUT_00018899, WALNUT_00018904, WALNUT_00018907, WALNUT_00018909, WALNUT_00018911, WALNUT_00018914, WALNUT_00018916, WALNUT_00018917, WALNUT_00018920, WALNUT_00018930, WALNUT_00018932, WALNUT_00018943, WALNUT_00018947, WALNUT_00018954, WALNUT_00018955, WALNUT_00018960, WALNUT_00018963,
WALNUT_00018964, WALNUT_00018969, WALNUT_00018970, WALNUT_00018978, WALNUT_00018982, WALNUT_00018991, WALNUT_00018993, WALNUT_00018998, WALNUT_00018999, WALNUT_00019007, WALNUT_00019008, WALNUT_00019009, WALNUT_00019010, WALNUT_00019013, WALNUT_00019027, WALNUT_00019030, WALNUT_00019042, WALNUT_00019043, WALNUT_00019058, WALNUT_00019065, WALNUT_00019071, WALNUT_00019075, WALNUT_00019079, WALNUT_00019083, WALNUT_00019085,
WALNUT_00019101, WALNUT_00019104, WALNUT_00019119, WALNUT_00019124, WALNUT_00019133, WALNUT_00019140, WALNUT_00019148, WALNUT_00019149, WALNUT_00019150, WALNUT_00019154, WALNUT_00019160, WALNUT_00019171, WALNUT_00019175, WALNUT_00019177, WALNUT_00019178, WALNUT_00019181, WALNUT_00019185, WALNUT_00019188, WALNUT_00019190, WALNUT_00019194, WALNUT_00019197, WALNUT_00019199, WALNUT_00019208, WALNUT_00019212, WALNUT_00019222,
WALNUT_00019226, WALNUT_00019227, WALNUT_00019232, WALNUT_00019236, WALNUT_00019243, WALNUT_00019248, WALNUT_00019266, WALNUT_00019275, WALNUT_00019283, WALNUT_00019284, WALNUT_00019289, WALNUT_00019293, WALNUT_00019302, WALNUT_00019305, WALNUT_00019316, WALNUT_00019319, WALNUT_00019323, WALNUT_00019340, WALNUT_00019346, WALNUT_00019348, WALNUT_00019354, WALNUT_00019369, WALNUT_00019376, WALNUT_00019392, WALNUT_00019393,
WALNUT_00019394, WALNUT_00019396, WALNUT_00019398, WALNUT_00019399, WALNUT_00019402, WALNUT_00019404, WALNUT_00019405, WALNUT_00019408, WALNUT_00019413, WALNUT_00019423, WALNUT_00019427, WALNUT_00019430, WALNUT_00019432, WALNUT_00019436, WALNUT_00019442, WALNUT_00019449, WALNUT_00019452, WALNUT_00019453, WALNUT_00019455, WALNUT_00019461, WALNUT_00019465, WALNUT_00019467, WALNUT_00019470, WALNUT_00019481, WALNUT_00019482,
WALNUT_00019483, WALNUT_00019494, WALNUT_00019500, WALNUT_00019501, WALNUT_00019513, WALNUT_00019516, WALNUT_00019519, WALNUT_00019523, WALNUT_00019525, WALNUT_00019527, WALNUT_00019528, WALNUT_00019538, WALNUT_00019547, WALNUT_00019548, WALNUT_00019554, WALNUT_00019569, WALNUT_00019571, WALNUT_00019572, WALNUT_00019574, WALNUT_00019579, WALNUT_00019584, WALNUT_00019585, WALNUT_00019591, WALNUT_00019593, WALNUT_00019596,
WALNUT_00019605, WALNUT_00019617, WALNUT_00019630, WALNUT_00019634, WALNUT_00019635, WALNUT_00019637, WALNUT_00019638, WALNUT_00019641, WALNUT_00019648, WALNUT_00019654, WALNUT_00019661, WALNUT_00019664, WALNUT_00019667, WALNUT_00019678, WALNUT_00019682, WALNUT_00019688, WALNUT_00019696, WALNUT_00019700, WALNUT_00019702, WALNUT_00019703, WALNUT_00019710, WALNUT_00019713, WALNUT_00019715, WALNUT_00019722, WALNUT_00019724,
WALNUT_00019734, WALNUT_00019743, WALNUT_00019755, WALNUT_00019764, WALNUT_00019766, WALNUT_00019769, WALNUT_00019778, WALNUT_00019780, WALNUT_00019781, WALNUT_00019784, WALNUT_00019785, WALNUT_00019792, WALNUT_00019801, WALNUT_00019808, WALNUT_00019810, WALNUT_00019817, WALNUT_00019841, WALNUT_00019859, WALNUT_00019860, WALNUT_00019862, WALNUT_00019867, WALNUT_00019874, WALNUT_00019875, WALNUT_00019879, WALNUT_00019882,
WALNUT_00019892, WALNUT_00019894, WALNUT_00019895, WALNUT_00019897, WALNUT_00019904, WALNUT_00019905, WALNUT_00019913, WALNUT_00019918, WALNUT_00019923, WALNUT_00019924, WALNUT_00019926, WALNUT_00019928, WALNUT_00019929, WALNUT_00019934, WALNUT_00019939, WALNUT_00019946, WALNUT_00019962, WALNUT_00019963, WALNUT_00019965, WALNUT_00019969, WALNUT_00019984, WALNUT_00019987, WALNUT_00019992, WALNUT_00019993, WALNUT_00019994,
WALNUT_00019996, WALNUT_00019997, WALNUT_00020000, WALNUT_00020004, WALNUT_00020008, WALNUT_00020019, WALNUT_00020023, WALNUT_00020025, WALNUT_00020027, WALNUT_00020031, WALNUT_00020038, WALNUT_00020039, WALNUT_00020044, WALNUT_00020052, WALNUT_00020053, WALNUT_00020056, WALNUT_00020062, WALNUT_00020084, WALNUT_00020087, WALNUT_00020104, WALNUT_00020105, WALNUT_00020112, WALNUT_00020116, WALNUT_00020120, WALNUT_00020132,
WALNUT_00020140, WALNUT_00020145, WALNUT_00020152, WALNUT_00020155, WALNUT_00020174, WALNUT_00020181, WALNUT_00020182, WALNUT_00020189, WALNUT_00020190, WALNUT_00020195, WALNUT_00020204, WALNUT_00020207, WALNUT_00020210, WALNUT_00020228, WALNUT_00020231, WALNUT_00020233, WALNUT_00020234, WALNUT_00020237, WALNUT_00020240, WALNUT_00020246, WALNUT_00020251, WALNUT_00020252, WALNUT_00020300, WALNUT_00020304, WALNUT_00020305,
WALNUT_00020316, WALNUT_00020330, WALNUT_00020334, WALNUT_00020339, WALNUT_00020342, WALNUT_00020346, WALNUT_00020348, WALNUT_00020353, WALNUT_00020354, WALNUT_00020356, WALNUT_00020357, WALNUT_00020360, WALNUT_00020361, WALNUT_00020366, WALNUT_00020367, WALNUT_00020370, WALNUT_00020371, WALNUT_00020372, WALNUT_00020377, WALNUT_00020381, WALNUT_00020382, WALNUT_00020392, WALNUT_00020394, WALNUT_00020404, WALNUT_00020407,
WALNUT_00020410, WALNUT_00020417, WALNUT_00020419, WALNUT_00020429, WALNUT_00020433, WALNUT_00020437, WALNUT_00020442, WALNUT_00020454, WALNUT_00020457, WALNUT_00020464, WALNUT_00020474, WALNUT_00020477, WALNUT_00020478, WALNUT_00020491, WALNUT_00020505, WALNUT_00020506, WALNUT_00020515, WALNUT_00020520, WALNUT_00020529, WALNUT_00020531, WALNUT_00020539, WALNUT_00020544, WALNUT_00020548, WALNUT_00020551, WALNUT_00020557,
WALNUT_00020561, WALNUT_00020564, WALNUT_00020569, WALNUT_00020595, WALNUT_00020602, WALNUT_00020611, WALNUT_00020613, WALNUT_00020617, WALNUT_00020618, WALNUT_00020619, WALNUT_00020625, WALNUT_00020626, WALNUT_00020631, WALNUT_00020634, WALNUT_00020647, WALNUT_00020659, WALNUT_00020660, WALNUT_00020665, WALNUT_00020684, WALNUT_00020687, WALNUT_00020691, WALNUT_00020698, WALNUT_00020710, WALNUT_00020717, WALNUT_00020728,
WALNUT_00020732, WALNUT_00020734, WALNUT_00020737, WALNUT_00020742, WALNUT_00020746, WALNUT_00020751, WALNUT_00020756, WALNUT_00020769, WALNUT_00020774, WALNUT_00020781, WALNUT_00020805, WALNUT_00020806, WALNUT_00020807, WALNUT_00020809, WALNUT_00020816, WALNUT_00020822, WALNUT_00020828, WALNUT_00020830, WALNUT_00020831, WALNUT_00020832, WALNUT_00020836, WALNUT_00020844, WALNUT_00020850, WALNUT_00020853, WALNUT_00020857,
WALNUT_00020859, WALNUT_00020862, WALNUT_00020863, WALNUT_00020875, WALNUT_00020885, WALNUT_00020905, WALNUT_00020928, WALNUT_00020930, WALNUT_00020934, WALNUT_00020939, WALNUT_00020946, WALNUT_00020952, WALNUT_00020955, WALNUT_00020957, WALNUT_00020963, WALNUT_00020970, WALNUT_00020972, WALNUT_00020979, WALNUT_00020996, WALNUT_00021007, WALNUT_00021024, WALNUT_00021028, WALNUT_00021045, WALNUT_00021057, WALNUT_00021058,
WALNUT_00021059, WALNUT_00021075, WALNUT_00021077, WALNUT_00021084, WALNUT_00021090, WALNUT_00021094, WALNUT_00021097, WALNUT_00021102, WALNUT_00021129, WALNUT_00021132, WALNUT_00021151, WALNUT_00021155, WALNUT_00021173, WALNUT_00021174, WALNUT_00021199, WALNUT_00021212, WALNUT_00021214, WALNUT_00021219, WALNUT_00021224, WALNUT_00021231, WALNUT_00021240, WALNUT_00021244, WALNUT_00021257, WALNUT_00021258, WALNUT_00021259,
WALNUT_00021261, WALNUT_00021267, WALNUT_00021268, WALNUT_00021269, WALNUT_00021284, WALNUT_00021286, WALNUT_00021287, WALNUT_00021288, WALNUT_00021289, WALNUT_00021290, WALNUT_00021309, WALNUT_00021318, WALNUT_00021323, WALNUT_00021336, WALNUT_00021339, WALNUT_00021340, WALNUT_00021341, WALNUT_00021347, WALNUT_00021353, WALNUT_00021356, WALNUT_00021360, WALNUT_00021367, WALNUT_00021368, WALNUT_00021371, WALNUT_00021400,
WALNUT_00021414, WALNUT_00021419, WALNUT_00021425, WALNUT_00021436, WALNUT_00021438, WALNUT_00021439, WALNUT_00021446, WALNUT_00021448, WALNUT_00021452, WALNUT_00021458, WALNUT_00021459, WALNUT_00021470, WALNUT_00021471, WALNUT_00021477, WALNUT_00021488, WALNUT_00021503, WALNUT_00021505, WALNUT_00021507, WALNUT_00021515, WALNUT_00021521, WALNUT_00021524, WALNUT_00021534, WALNUT_00021543, WALNUT_00021560, WALNUT_00021564,
WALNUT_00021567, WALNUT_00021570, WALNUT_00021574, WALNUT_00021576, WALNUT_00021579, WALNUT_00021592, WALNUT_00021595, WALNUT_00021598, WALNUT_00021600, WALNUT_00021604, WALNUT_00021610, WALNUT_00021615, WALNUT_00021616, WALNUT_00021619, WALNUT_00021632, WALNUT_00021641, WALNUT_00021646, WALNUT_00021648, WALNUT_00021656, WALNUT_00021665, WALNUT_00021669, WALNUT_00021670, WALNUT_00021671, WALNUT_00021676, WALNUT_00021677,
WALNUT_00021692, WALNUT_00021701, WALNUT_00021705, WALNUT_00021706, WALNUT_00021712, WALNUT_00021714, WALNUT_00021715, WALNUT_00021717, WALNUT_00021736, WALNUT_00021738, WALNUT_00021741, WALNUT_00021755, WALNUT_00021759, WALNUT_00021766, WALNUT_00021773, WALNUT_00021776, WALNUT_00021788, WALNUT_00021799, WALNUT_00021802, WALNUT_00021806, WALNUT_00021812, WALNUT_00021824, WALNUT_00021830, WALNUT_00021843, WALNUT_00021847,
WALNUT_00021849, WALNUT_00021868, WALNUT_00021878, WALNUT_00021881, WALNUT_00021891, WALNUT_00021892, WALNUT_00021897, WALNUT_00021898, WALNUT_00021899, WALNUT_00021903, WALNUT_00021916, WALNUT_00021920, WALNUT_00021926, WALNUT_00021946, WALNUT_00021949, WALNUT_00021953, WALNUT_00021954, WALNUT_00021958, WALNUT_00021967, WALNUT_00021969, WALNUT_00021978, WALNUT_00021998, WALNUT_00021999, WALNUT_00022006, WALNUT_00022009,
WALNUT_00022013, WALNUT_00022019, WALNUT_00022029, WALNUT_00022030, WALNUT_00022040, WALNUT_00022084, WALNUT_00022087, WALNUT_00022092, WALNUT_00022093, WALNUT_00022103, WALNUT_00022109, WALNUT_00022110, WALNUT_00022137, WALNUT_00022145, WALNUT_00022147, WALNUT_00022157, WALNUT_00022187, WALNUT_00022210, WALNUT_00022212, WALNUT_00022214, WALNUT_00022216, WALNUT_00022220, WALNUT_00022226, WALNUT_00022235, WALNUT_00022250,
WALNUT_00022251, WALNUT_00022262, WALNUT_00022269, WALNUT_00022273, WALNUT_00022274, WALNUT_00022276, WALNUT_00022279, WALNUT_00022291, WALNUT_00022296, WALNUT_00022298, WALNUT_00022300, WALNUT_00022305, WALNUT_00022321, WALNUT_00022327, WALNUT_00022328, WALNUT_00022331, WALNUT_00022333, WALNUT_00022334, WALNUT_00022349, WALNUT_00022355, WALNUT_00022357, WALNUT_00022359, WALNUT_00022362, WALNUT_00022369, WALNUT_00022371,
WALNUT_00022377, WALNUT_00022380, WALNUT_00022382, WALNUT_00022386, WALNUT_00022387, WALNUT_00022395, WALNUT_00022396, WALNUT_00022447, WALNUT_00022453, WALNUT_00022454, WALNUT_00022455, WALNUT_00022460, WALNUT_00022475, WALNUT_00022476, WALNUT_00022478, WALNUT_00022479, WALNUT_00022480, WALNUT_00022494, WALNUT_00022503, WALNUT_00022516, WALNUT_00022530, WALNUT_00022533, WALNUT_00022554, WALNUT_00022557, WALNUT_00022560,
WALNUT_00022567, WALNUT_00022570, WALNUT_00022577, WALNUT_00022580, WALNUT_00022592, WALNUT_00022595, WALNUT_00022608, WALNUT_00022609, WALNUT_00022616, WALNUT_00022617, WALNUT_00022623, WALNUT_00022625, WALNUT_00022626, WALNUT_00022627, WALNUT_00022630, WALNUT_00022639, WALNUT_00022647, WALNUT_00022649, WALNUT_00022659, WALNUT_00022694, WALNUT_00022700, WALNUT_00022729, WALNUT_00022734, WALNUT_00022736, WALNUT_00022748,
WALNUT_00022765, WALNUT_00022770, WALNUT_00022771, WALNUT_00022774, WALNUT_00022792, WALNUT_00022793, WALNUT_00022796, WALNUT_00022802, WALNUT_00022803, WALNUT_00022804, WALNUT_00022815, WALNUT_00022831, WALNUT_00022833, WALNUT_00022844, WALNUT_00022847, WALNUT_00022850, WALNUT_00022854, WALNUT_00022855, WALNUT_00022858, WALNUT_00022859, WALNUT_00022861, WALNUT_00022865, WALNUT_00022867, WALNUT_00022873, WALNUT_00022876,
WALNUT_00022878, WALNUT_00022884, WALNUT_00022888, WALNUT_00022889, WALNUT_00022893, WALNUT_00022897, WALNUT_00022898, WALNUT_00022915, WALNUT_00022918, WALNUT_00022927, WALNUT_00022928, WALNUT_00022940, WALNUT_00022945, WALNUT_00022948, WALNUT_00022949, WALNUT_00022964, WALNUT_00022972, WALNUT_00022977, WALNUT_00022984, WALNUT_00022993, WALNUT_00022996, WALNUT_00023006, WALNUT_00023021, WALNUT_00023023, WALNUT_00023026,
WALNUT_00023042, WALNUT_00023050, WALNUT_00023062, WALNUT_00023063, WALNUT_00023068, WALNUT_00023072, WALNUT_00023075, WALNUT_00023082, WALNUT_00023084, WALNUT_00023086, WALNUT_00023089, WALNUT_00023093, WALNUT_00023101, WALNUT_00023116, WALNUT_00023142, WALNUT_00023148, WALNUT_00023156, WALNUT_00023168, WALNUT_00023172, WALNUT_00023174, WALNUT_00023176, WALNUT_00023181, WALNUT_00023184, WALNUT_00023194, WALNUT_00023197,
WALNUT_00023198, WALNUT_00023201, WALNUT_00023216, WALNUT_00023220, WALNUT_00023222, WALNUT_00023235, WALNUT_00023259, WALNUT_00023261, WALNUT_00023267, WALNUT_00023270, WALNUT_00023292, WALNUT_00023295, WALNUT_00023296, WALNUT_00023299, WALNUT_00023302, WALNUT_00023304, WALNUT_00023333, WALNUT_00023335, WALNUT_00023338, WALNUT_00023343, WALNUT_00023344, WALNUT_00023345, WALNUT_00023346, WALNUT_00023347, WALNUT_00023353

Regulon: WALNUT_00021623 targets
